Organism: Flavisphingopyxis soli. Proteins placed by automatic annotation (unreviewed entries).

Sub-pathway: IMP from 5-formamido-1-(5-phospho-D-ribosyl)imidazole-4-carboxamide
Step 1 of 1: IMP cyclohydrolase (EC 3.5.4.10); phosphoribosylaminoimidazolecarboxamide formyltransferase (EC 2.1.2.3). Genes: purH (FSZ31_01690, A0A5C6UL12)
  IMP + H2O = 5-formamido-1-(5-phospho-D-ribosyl)imidazole-4-carboxamide [RHEA:18445]
  (6R)-10-formyltetrahydrofolate + 5-amino-1-(5-phospho-beta-D-ribosyl)imidazole-4-carboxamide = 5-formamido-1-(5-phospho-D-ribosyl)imidazole-4-carboxamide + (6S)-5,6,7,8-tetrahydrofolate [RHEA:22192]

Sub-pathway: N(1)-(5-phospho-D-ribosyl)glycinamide from 5-phospho-alpha-D-ribose 1-diphosphate
Step 1 of 2: amidophosphoribosyltransferase (EC 2.4.2.14). Genes: purF (FSZ31_06090, A0A5C6UQK4)
  5-phospho-beta-D-ribosylamine + L-glutamate + diphosphate = 5-phospho-alpha-D-ribose 1-diphosphate + L-glutamine + H2O [RHEA:14905]
Step 2 of 2: phosphoribosylamine--glycine ligase (EC 6.3.4.13). Genes: purD (FSZ31_02000, A0A5C6ULZ2)
  5-phospho-beta-D-ribosylamine + glycine + ATP = N(1)-(5-phospho-beta-D-ribosyl)glycinamide + ADP + phosphate + H(+) [RHEA:17453]

Sub-pathway: N(2)-formyl-N(1)-(5-phospho-D-ribosyl)glycinamide from N(1)-(5-phospho-D-ribosyl)glycinamide (formate route)
Step 1 of 1: phosphoribosylglycinamide formyltransferase 2 (EC 6.3.1.21). Genes: purT (FSZ31_12330, A0A5C6U7D4)
  N(1)-(5-phospho-beta-D-ribosyl)glycinamide + formate + ATP = N(2)-formyl-N(1)-(5-phospho-beta-D-ribosyl)glycinamide + ADP + phosphate + H(+) [RHEA:24829]

Sub-pathway: 5-amino-1-(5-phospho-D-ribosyl)imidazole from N(2)-formyl-N(1)-(5-phospho-D-ribosyl)glycinamide
Step 1 of 2: phosphoribosylformylglycinamidine synthase (EC 6.3.5.3). Genes: purL (FSZ31_10340, A0A5C6U6K9), purS (FSZ31_02885, A0A5C6UL36)
  N(2)-formyl-N(1)-(5-phospho-beta-D-ribosyl)glycinamide + L-glutamine + ATP + H2O = 2-formamido-N(1)-(5-O-phospho-beta-D-ribosyl)acetamidine + L-glutamate + ADP + phosphate + H(+) [RHEA:17129]
Step 1 of 2: phosphoribosylformylglycinamidine synthase (EC 6.3.5.3); glutaminase (EC 3.5.1.2). Genes: purQ (FSZ31_02890, A0A5C6US53)
  N(2)-formyl-N(1)-(5-phospho-beta-D-ribosyl)glycinamide + L-glutamine + ATP + H2O = 2-formamido-N(1)-(5-O-phospho-beta-D-ribosyl)acetamidine + L-glutamate + ADP + phosphate + H(+) [RHEA:17129]
  L-glutamine + H2O = L-glutamate + NH4(+) [RHEA:15889]
Step 2 of 2: phosphoribosylformylglycinamidine cyclo-ligase (EC 6.3.3.1). Genes: purM (FSZ31_08305, A0A5C6UB56)
  2-formamido-N(1)-(5-O-phospho-beta-D-ribosyl)acetamidine + ATP = 5-amino-1-(5-phospho-beta-D-ribosyl)imidazole + ADP + phosphate + H(+) [RHEA:23032]

Sub-pathway: 5-amino-1-(5-phospho-D-ribosyl)imidazole-4-carboxylate from 5-amino-1-(5-phospho-D-ribosyl)imidazole (N5-CAIR route)
Step 1 of 2: 5-(carboxyamino)imidazole ribonucleotide synthase (EC 6.3.4.18). Genes: purK (FSZ31_12600, A0A5C6U4F3)
  5-amino-1-(5-phospho-beta-D-ribosyl)imidazole + hydrogencarbonate + ATP = 5-carboxyamino-1-(5-phospho-D-ribosyl)imidazole + ADP + phosphate + 2 H(+) [RHEA:19317]
Step 2 of 2: 5-(carboxyamino)imidazole ribonucleotide mutase (EC 5.4.99.18). Genes: purE (FSZ31_12605, A0A5C6U4E0)
  5-carboxyamino-1-(5-phospho-D-ribosyl)imidazole + H(+) = 5-amino-1-(5-phospho-D-ribosyl)imidazole-4-carboxylate [RHEA:13193]

Sub-pathway: 5-amino-1-(5-phospho-D-ribosyl)imidazole-4-carboxamide from 5-amino-1-(5-phospho-D-ribosyl)imidazole-4-carboxylate
Step 1 of 2: phosphoribosylaminoimidazolesuccinocarboxamide synthase (EC 6.3.2.6). Genes: purC (FSZ31_02875, A0A5C6UNL9)
  5-amino-1-(5-phospho-D-ribosyl)imidazole-4-carboxylate + L-aspartate + ATP = (2S)-2-[5-amino-1-(5-phospho-beta-D-ribosyl)imidazole-4-carboxamido]succinate + ADP + phosphate + 2 H(+) [RHEA:22628]
Step 2 of 2: adenylosuccinate lyase (EC 4.3.2.2). Genes: FSZ31_06275 (A0A5C6UNV3)
  (2S)-2-[5-amino-1-(5-phospho-beta-D-ribosyl)imidazole-4-carboxamido]succinate = 5-amino-1-(5-phospho-beta-D-ribosyl)imidazole-4-carboxamide + fumarate [RHEA:23920]
  N(6)-(1,2-dicarboxyethyl)-AMP = fumarate + AMP [RHEA:16853]

Pathway: IMP biosynthesis via de novo pathway (purine metabolism) in Flavisphingopyxis soli.
